Carbohydrate metabolism > oligosaccharide metabolism > raffinose synthase
Erigeron canadensis, MapMan bin assignment (PLAZA 5.0)

Identifier: 3.4.2
Parent bin: Carbohydrate metabolism > oligosaccharide metabolism

Genes assigned to this bin (1):
- ECA246G4686
